Chorismate biosynthesis in Christiangramia aestuarii

Class: Metabolic intermediate biosynthesis. Proteins placed by automatic annotation (unreviewed entries).

Sub-pathway: chorismate from D-erythrose 4-phosphate and phosphoenolpyruvate
Step 3 of 7: 3-dehydroquinate dehydratase (EC 4.2.1.10). Genes: aroQ (FLP08_14685, A0A7K1LSU9)
  3-dehydroquinate = 3-dehydroshikimate + H2O [RHEA:21096]
Step 5 of 7: shikimate kinase (EC 2.7.1.71). Genes: aroK (FLP08_02400, A0A7M3SXT3)
  shikimate + ATP = 3-phosphoshikimate + ADP + H(+) [RHEA:13121]
Step 6 of 7: 3-phosphoshikimate 1-carboxyvinyltransferase (EC 2.5.1.19). Genes: aroA (FLP08_05190, A0A7K1LME6)
  3-phosphoshikimate + phosphoenolpyruvate = 5-O-(1-carboxyvinyl)-3-phosphoshikimate + phosphate [RHEA:21256]
Step 7 of 7: chorismate synthase (EC 4.2.3.5). Genes: aroC (FLP08_09615, A0A7K1LPZ4)
  5-O-(1-carboxyvinyl)-3-phosphoshikimate = chorismate + phosphate [RHEA:21020]
